Galactose metabolism in Halomonas salipaludis

Class: Carbohydrate metabolism. Proteins placed by automatic annotation (unreviewed entries).

Member: UDP-glucose 4-epimerase (EC 5.1.3.2). Genes: galE (CK498_21700, A0A2A2EQR0)
  UDP-alpha-D-glucose = UDP-alpha-D-galactose [RHEA:22168]
